Gut microbiome atlas model msp_0246: Glycolysis / Gluconeogenesis
Organism: Tyzzerella nexilis (metagenomic species pangenome msp_0246)
25 reactions.
The model file names no subsystems; reactions are grouped by the subsystem or pathway that their identifiers have in BiGG, VMH, KEGG or MetaCyc, so a group may be only a fragment of its pathway.

- ATP + Oxaloacetate + H+ → ADP + CO2 + Phosphoenolpyruvate in the cytosol. ATP:oxaloacetate carboxy-lyase (transphosphorylating) (EC 4.1.1.49), no gene assigned.
- ADP + Phosphoenolpyruvate → ATP + Pyruvate in the cytosol. ATP:pyruvate O2-phosphotransferase (EC 2.7.1.40), no gene assigned.
- Pyruvate + TPP + H+ → CO2 + 2-Hydroxyethyl-ThPP in the cytosol. pyruvate:thiamin diphosphate acetaldehydetransferase (EC 1.2.4.1, 2.2.1.6, 4.1.1.1), no gene assigned.
- NADH + Pyruvate + H+ → NAD + L-Lactate in the cytosol. (S)-Lactate:NAD+ oxidoreductase (EC 1.1.1.27), no gene assigned.
- CoA + Pyruvate + 2 Oxidizedferredoxin → CO2 + Acetyl-CoA + 2 H+ + 2 Reducedferredoxin in the cytosol. pyruvate:ferredoxin 2-oxidoreductase (CoA-acetylating) (EC 1.2.7.1), no gene assigned.
- Acetyl-CoA + Dihydrolipoamide ⇌ CoA + S-Acetyldihydrolipoamide in the cytosol. acetyl-CoA:enzyme N6-(dihydrolipoyl)lysine S-acetyltransferase (EC 2.3.1.12), no gene assigned.
- 2-Phospho-D-glycerate ⇌ H2O + Phosphoenolpyruvate in the cytosol. 2-Phospho-D-glycerate hydro-lyase (EC 4.2.1.11), no gene assigned.
- NAD + Ethanol ⇌ NADH + H+ + Acetaldehyde in the cytosol. Ethanol:NAD+ oxidoreductase (EC 1.1.1.1, 1.1.1.71), no gene assigned.
- H2O + NAD + Acetaldehyde → NADH + Acetate + 2 H+ in the cytosol. Acetaldehyde:NAD+ oxidoreductase (EC 1.2.1.3, 1.2.1.5), no gene assigned.
- H2O + NADP + Acetaldehyde → NADPH + Acetate + 2 H+ in the cytosol. Acetaldehyde:NADP+ oxidoreductase (EC 1.2.1.3, 1.2.1.5, 1.2.1.4), no gene assigned.
- Glucose-1-phosphate ⇌ D-glucose-6-phosphate in the cytosol. alpha-D-Glucose 1-phosphate 1,6-phosphomutase (EC 5.4.2.2, 5.4.2.5), no gene assigned.
- D-glucose-6-phosphate ⇌ beta-D-Glucose 6-phosphate in the cytosol. alpha-D-Glucose 6-phosphate ketol-isomerase (EC 5.1.3.15, 5.3.1.9), no gene assigned.
- beta-D-Glucose 6-phosphate ⇌ D-fructose-6-phosphate in the cytosol. beta-D-Glucose 6-phosphate ketol-isomerase (EC 5.3.1.9), no gene assigned.
- Glyceraldehyde3-phosphate ⇌ Glycerone-phosphate in the cytosol. D-Glyceraldehyde-3-phosphate ketol-isomerase (EC 5.3.1.1), no gene assigned.
- H2O + NADP + Glyceraldehyde3-phosphate → NADPH + 2 H+ + 3-Phosphoglycerate in the cytosol. D-glyceraldehyde 3-phosphate:NADP+ oxidoreductase (EC 1.2.1.9), no gene assigned.
- 2-Phospho-D-glycerate ⇌ 3-Phosphoglycerate in the cytosol. 2-Phospho-D-glycerate 2,3-phosphomutase (EC 5.4.2.1, 5.4.2.4), no gene assigned.
- NAD + Phosphate + Glyceraldehyde3-phosphate ⇌ NADH + 1,3-Bisphospho-D-glycerate in the cytosol. D-Glyceraldehyde-3-phosphate:NAD+ oxidoreductase(phosphorylating) (EC 1.2.1.12, 1.2.1.13, 1.2.1.59), no gene assigned.
- ADP + 1,3-Bisphospho-D-glycerate → ATP + H+ + 3-Phosphoglycerate in the cytosol. ATP:3-phospho-D-glycerate 1-phosphotransferase (EC 2.7.2.3), no gene assigned.
- D-Glucose ⇌ beta-D-Glucose in the cytosol. alpha-D-Glucose 1-epimerase (EC 5.1.3.3), no gene assigned.
- ATP + beta-D-Glucose → ADP + beta-D-Glucose 6-phosphate in the cytosol. ATP:D-glucose 6-phosphotransferase (EC 2.7.1.1, 2.7.1.2), no gene assigned.
- D-Glucose + H+ + Protein N-pros-phosphohistidine → D-glucose-6-phosphate + Protein histidine in the cytosol. Protein-N(pai)-phosphohistidine:sugar N(pai)-phosphotransferase (EC 2.7.1.69), no gene assigned.
- H+ + Salicin + Protein N-pros-phosphohistidine → Salicin-6P + Protein histidine in the cytosol. Protein-N(pai)-phosphohistidine:sugar N(pai)-phosphotransferase (EC 2.7.1.69), no gene assigned.
- H2O + Salicin-6P → beta-D-Glucose 6-phosphate + Saligenin in the cytosol. Salicin 6-phosphate glucohydrolase (EC 3.2.1.86), no gene assigned.
- H+ + Ursin + Protein N-pros-phosphohistidine → Arbutin-6P + Protein histidine in the cytosol. Protein-N(pai)-phosphohistidine:sugar N(pai)-phosphotransferase (EC 2.7.1.69), no gene assigned.
- H2O + Arbutin-6P → Quinol + beta-D-Glucose 6-phosphate in the cytosol. Arbutin 6-phosphate glucohydrolase (EC 3.2.1.86), no gene assigned.